Archaeal ribosomal proteins in uncultured Candidatus Poseidoniales archaeon

Genome GCA_000246735.1 (Thermoplasmatota); 26 of 33 orthologous groups present.

- Rpl7Ae, Ribosomal protein L7Ae (RNA K-turn-binding protein) (COG1358): MG2_1704 (EHR77292.1, 123 aa)
- RPP1A, Ribosomal protein L12E/L44/L45/RPP1/RPP2 (COG2058): MG2_0385 (EHR75973.1, 99 aa)
- RPL15A, Ribosomal protein L15E (COG1632): MG2_0423 (EHR76011.1, 203 aa)
- RPL18A, Ribosomal protein L18E (COG1727): MG2_0261 (EHR75849.1, 124 aa)
- RPL19A, Ribosomal protein L19E (COG2147): MG2_0775 (EHR76363.1, 153 aa)
- RPL20A, Ribosomal protein L20A (L18A) (COG2157): MG2_0175 (EHR75763.1, 90 aa)
- RPL21A, Ribosomal protein L21E (COG2139): MG2_0362 (EHR75950.1, 96 aa)
- RPL24A, Ribosomal protein L24E (COG2075): MG2_1706 (EHR77294.1, 63 aa)
- RPL30E, Ribosomal protein L30E (COG1911): MG2_0885 (EHR76473.1, 99 aa)
- RPL31A, Ribosomal protein L31E (COG2097): MG2_1162 (EHR76750.1, 98 aa)
- Rpl32e, Ribosomal protein L32E (COG1717): MG2_0774 (EHR76362.1, 204 aa)
- RPL43A, Ribosomal protein L37AE/L43A (COG1997): MG2_1079 (EHR76667.1, 119 aa)
- RPL37A, Ribosomal protein L37E (COG2126): MG2_0691 (EHR76279.1, 59 aa)
- RPL39, Ribosomal protein L39E (COG2167): MG2_1163 (EHR76751.1, 51 aa)
- RPL40A, Ribosomal protein L40E (COG1552): MG2_1387 (EHR76975.1, 49 aa)
- RPL42A, Ribosomal protein L44E (COG1631): MG2_0688 (EHR76276.1, 94 aa)
- RPS3A, Ribosomal protein S3AE (COG1890): MG2_0923 (EHR76511.1, 321 aa)
- RPS4A, Ribosomal protein S4E (COG1471): MG2_0769 (EHR76357.1, 233 aa)
- RPS6A, Ribosomal protein S6E (S10) (COG2125): MG2_0625 (EHR76213.1, 163 aa)
- RPS8A, Ribosomal protein S8E (COG2007): MG2_1736 (EHR77324.1, 126 aa)
- RPS17A, Ribosomal protein S17E (COG1383): MG2_1161 (EHR76749.1, 63 aa)
- RPS19A, Ribosomal protein S19E (S16A) (COG2238): MG2_1165 (EHR76753.1, 163 aa)
- RPS24A, Ribosomal protein S24E (COG2004): MG2_1233 (EHR76821.1, 105 aa)
- RPS27ae, Ribosomal protein S27AE (COG1998): MG2_1232 (EHR76820.1, 57 aa)
- RPS27A, Ribosomal protein S27E (COG2051): MG2_0687 (EHR76275.1, 56 aa)
- RPS28A, Ribosomal protein S28E/S33 (COG2053): MG2_1705 (EHR77293.1, 74 aa)
Not found in this genome: RPL13 (COG4352), RPL14A (COG2163), RPL34A (COG2174), Rpl35A (COG2451), RPS25 (COG4901), RPS26B (COG4830), RPS30 (COG4919)
